Folate biosynthesis - Pyrococcus horikoshii
KEGG pathway pho00790
Organism: Pyrococcus horikoshii (Prokaryotes > Archaea > Methanobacteriota > Pyrococcus)
The steps and any description are KEGG's general ones. This genome's genes are matched to them by orthology.
Class: Metabolism > Metabolism of cofactors and vitamins

[Molybdenum cofactor biosynthesis, GTP => molybdenum cofactor (module M00880, complete in this genome)]
Step 1: GTP => (8S)-3',8-Cyclo-7,8-dihydroguanosine 5'-triphosphate. GTP + S-Adenosyl-L-methionine + Reduced acceptor <=> (8S)-3',8-Cyclo-7,8-dihydroguanosine 5'-triphosphate + 5'-Deoxyadenosine + L-Methionine + Acceptor (R09394, EC 4.1.99.22). Catalysed by GTP 3',8-cyclase: PH0114.
Step 2: (8S)-3',8-Cyclo-7,8-dihydroguanosine 5'-triphosphate => Precursor Z. (8S)-3',8-Cyclo-7,8-dihydroguanosine 5'-triphosphate + H2O <=> Precursor Z + Diphosphate (R11372, EC 4.6.1.17). Catalysed by cyclic pyranopterin monophosphate synthase: PH1811.
Step 3: Precursor Z => Molybdopterin. Precursor Z + 2 Thiocarboxy-[sulfur-carrier protein] <=> Molybdopterin + 2 Sulfur-carrier protein (R09395, EC 2.8.1.12). Catalysed by molybdopterin synthase catalytic subunit: PH0184.
Step 4: Molybdopterin => Adenylated molybdopterin. ATP + Molybdopterin <=> Diphosphate + Adenylated molybdopterin (R09726, EC 2.7.7.75). Catalysed by molybdopterin adenylyltransferase: PH0523.
Step 5: Adenylated molybdopterin => Molybdoenzyme molybdenum cofactor. Adenylated molybdopterin + Molybdate <=> Molybdoenzyme molybdenum cofactor + AMP + H2O (R09735, EC 2.10.1.1). Catalysed by molybdopterin molybdotransferase: PH0582, PH1647.

[Further reactions]
6-(Hydroxymethyl)-7,8-dihydropterin => 6-Hydroxymethyl-7,8-dihydropterin diphosphate. ATP + 6-(Hydroxymethyl)-7,8-dihydropterin <=> AMP + 6-Hydroxymethyl-7,8-dihydropterin diphosphate (R03503, EC 2.7.6.3). Catalysed by 2-amino-4-hydroxy-6-hydroxymethyldihydropteridine diphosphokinase: PH1244.
7,8-Dihydroneopterin 3'-triphosphate => 6-Carboxy-5,6,7,8-tetrahydropterin. 7,8-Dihydroneopterin 3'-triphosphate + H2O <=> 6-Carboxy-5,6,7,8-tetrahydropterin + Acetaldehyde + Triphosphate (R09959, EC 4.1.2.50). Catalysed by 6-pyruvoyltetrahydropterin/6-carboxytetrahydropterin synthase: PH1939.
6-Carboxy-5,6,7,8-tetrahydropterin => 7-Carboxy-7-carbaguanine. 6-Carboxy-5,6,7,8-tetrahydropterin <=> 7-Carboxy-7-carbaguanine + Ammonia (R10002, EC 4.3.99.3). Catalysed by 7-carboxy-7-deazaguanine synthase: PH0635.
7-Carboxy-7-carbaguanine => 7-Cyano-7-carbaguanine. 2 ATP + Ammonia + 7-Carboxy-7-carbaguanine <=> 2 AMP + 2 Diphosphate + 7-Cyano-7-carbaguanine (R09978, EC 6.3.4.20). Catalysed by 7-cyano-7-deazaguanine synthase: PH0085.
7,8-Dihydroneopterin 3'-triphosphate => 6-Pyruvoyltetrahydropterin. 7,8-Dihydroneopterin 3'-triphosphate <=> 6-Pyruvoyltetrahydropterin + Triphosphate (R04286, EC 4.2.3.12). Catalysed by 6-pyruvoyltetrahydropterin/6-carboxytetrahydropterin synthase: PH1939.
GTP => 7,8-Dihydroneopterin 2',3'-cyclic phosphate. GTP + H2O <=> 7,8-Dihydroneopterin 2',3'-cyclic phosphate + Formate + Diphosphate (R10348, EC 3.5.4.39). Catalysed by GTP cyclohydrolase IV: PH1783.
Dihydroneopterin phosphate => 6-(Hydroxymethyl)-7,8-dihydropterin. Dihydroneopterin phosphate <=> 6-(Hydroxymethyl)-7,8-dihydropterin + Glycolaldehyde phosphate (R11718, EC 4.1.2.59). Catalysed by dihydroneopterin phosphate aldolase: PH0634.
4-(beta-D-Ribofuranosyl)aniline 5'-phosphate + 6-Hydroxymethyl-7,8-dihydropterin diphosphate => N-[(7,8-Dihydropterin-6-yl)methyl]-4-(beta-D-ribofuranosyl)aniline 5'-phosphate. 6-Hydroxymethyl-7,8-dihydropterin diphosphate + 4-(beta-D-Ribofuranosyl)aniline 5'-phosphate <=> N-[(7,8-Dihydropterin-6-yl)methyl]-4-(beta-D-ribofuranosyl)aniline 5'-phosphate + Diphosphate (R10339, EC 2.5.1.105). Catalysed by 7,8-dihydropterin-6-yl-methyl-4-(beta-D-ribofuranosyl)aminobenzene 5'-phosphate synthase: PH0874, PH1079, PH1382.
Molybdoenzyme molybdenum cofactor => Guanylyl molybdenum cofactor. Molybdoenzyme molybdenum cofactor + GTP <=> Guanylyl molybdenum cofactor + Diphosphate (R11581, EC 2.7.7.77). Catalysed by molybdenum cofactor guanylyltransferase: PH0980.
5-Phospho-alpha-D-ribose 1-diphosphate + 4-Hydroxybenzoate => 4-(beta-D-Ribofuranosyl)phenol 5'-phosphate. 5-Phospho-alpha-D-ribose 1-diphosphate + 4-Hydroxybenzoate <=> 4-(beta-D-Ribofuranosyl)phenol 5'-phosphate + CO2 + Diphosphate (R11102, EC 2.4.2.54). Catalysed by beta-ribofuranosylaminobenzene 5'-phosphate synthase: PH0227, PH1228.

[Modules complete in this genome]
Molybdenum cofactor biosynthesis, GTP => molybdenum cofactor (M00880)
